One subsystem of EMBL GEMs Gallaecimonas xiamenensis 3 C 1, a genome-scale metabolic model of Gallaecimonas xiamenensis 3 C 1: 24 reactions and 37 genes.
The model file names no subsystems; reactions are grouped by the subsystem or pathway that their identifiers have in BiGG, VMH, KEGG or MetaCyc, so a group may be only a fragment of its pathway.

reaction | equation | compartment | EC | gene rule | PMID
Cytochrome oxidase bd (ubiquinol-8: 2 protons) | 2 H+ [cytosol] + 0.5 O2 [cytosol] + Ubiquinol-8 [cytosol] → H2O [cytosol] + Ubiquinone-8 [cytosol] + 2 H+ [extracellular space] | several | - | WP_008483936.1 and WP_035481393.1 | -
Cytochrome oxidase bd (ubiquinol-8: 2 protons) (periplasm) | 2 H+ [cytosol] + 0.5 O2 [cytosol] + Ubiquinol-8 [cytosol] → H2O [cytosol] + Ubiquinone-8 [cytosol] + 2 H+ [periplasm] | several | - | (WP_008482804.1 and WP_008482805.1) or (WP_008483936.1 and WP_035481393.1) | -
Cytochrome oxidase bo3 (ubiquinol-8: 2.5 protons) | 2.5 H+ [cytosol] + 0.5 O2 [cytosol] + Ubiquinol-8 [cytosol] → H2O [cytosol] + Ubiquinone-8 [cytosol] + 2.5 H+ [extracellular space] | several | - | WP_008483126.1 and WP_008483127.1 and WP_008483128.1 and WP_008483129.1 | -
Cytochrome oxidase bo3 (ubiquinol-8: 4 protons) (periplasm) | 4 H+ [cytosol] + 0.5 O2 [cytosol] + Ubiquinol-8 [cytosol] → H2O [cytosol] + Ubiquinone-8 [cytosol] + 4 H+ [periplasm] | several | - | WP_008483126.1 and WP_008483127.1 and WP_008483128.1 and WP_008483129.1 | -
Glucose dehydrogenase (ubiquinone-8 as acceptor) (periplasm) | Ubiquinone-8 [cytosol] + D-Glucose [periplasm] + H2O [periplasm] → Ubiquinol-8 [cytosol] + D-Gluconate [periplasm] + H+ [periplasm] | several | - | WP_008482827.1 | -
L-Lactate dehydrogenase (ubiquinone) | L-Lactate + Ubiquinone-8 → Pyruvate + Ubiquinol-8 | cytosol | 1.1.2.3 | WP_008482185.1 | -
NADH dehydrogenase (ubiquinone-8 ) | H+ + NADH + Ubiquinone-8 → NAD+ + Ubiquinol-8 | cytosol | - | WP_008486550.1 | -
NADPH Quinone Reductase (Ubiquinone-8) | H+ + NADPH + Ubiquinone-8 → NADP+ + Ubiquinol-8 | cytosol | - | WP_008483632.1 or WP_008486471.1 | -
NAD transhydrogenase | NAD+ + NADPH → NADH + NADP+ | cytosol | 1.6.1.3 | WP_008482615.1 or (WP_008484109.1 and WP_008484111.1) | -
QRr | H+ + NADPH + Ubiquinone → NADP+ + Ubiquinol | cytosol | - | WP_008482204.1 | -
Succinate dehyrdogenase | FADH2 + Ubiquinone-8 → FAD + Ubiquinol-8 | cytosol | - | WP_008485303.1 and WP_008485306.1 and WP_008485307.1 and WP_008485309.1 | -
Succinate dehydrogenase (irreversible) | Ubiquinone-8 + Succinate → Fumarate + Ubiquinol-8 | cytosol | - | WP_008485303.1 and WP_008485306.1 and WP_008485307.1 and WP_008485309.1 | -
NAD(P) transhydrogenase | NADH [cytosol] + NADP+ [cytosol] + 2 H+ [extracellular space] → 2 H+ [cytosol] + NAD+ [cytosol] + NADPH [cytosol] | several | 1.6.1.1 | WP_008484109.1 and WP_008484111.1 | -
NAD(P) transhydrogenase (periplasm) | NADH [cytosol] + NADP+ [cytosol] + 2 H+ [periplasm] → 2 H+ [cytosol] + NAD+ [cytosol] + NADPH [cytosol] | several | 1.6.1.1 | WP_008484109.1 and WP_008484111.1 | -
Thioredoxin reductase (NADPH) | H+ + NADPH + Oxidized thioredoxin → NADP+ + Reduced thioredoxin | cytosol | 1.8.1.9 | WP_008482297.1 or WP_008485209.1 or WP_008485735.1 or (WP_008482297.1 and WP_008483443.1) or (WP_008482297.1 and WP_008485209.1) | -
CYO1b | 0.5 O2 + 2 Ferrocytochrome c C42H53FeN8O6S2 → H2O + 2 Ferricytochrome c | cytosol | - | (WP_008482488.1 and WP_008482490.1 and WP_008482491.1 and WP_035480852.1) or (WP_008483179.1 and WP_008483180.1 and WP_008483181.1 and WP_008483182.1) | -
CYO1 KT | 2 H+ [cytosol] + Ubiquinol-8 [cytosol] + 2 Ferricytochrome c [cytosol] → Ubiquinone-8 [cytosol] + 2 H+ [periplasm] + 2 Ferrocytochrome c C42H53FeN8O6S2 [cytosol] | several | - | WP_008485245.1 and WP_008485246.1 and WP_008485248.1 | -
Cytochrome oxidase bd (menaquinol-8: 2 protons) (periplasm) | 2 H+ [cytosol] + Menaquinol 8 [cytosol] + 0.5 O2 [cytosol] → H2O [cytosol] + Menaquinone 8 [cytosol] + 2 H+ [periplasm] | several | - | WP_008483936.1 and WP_035481393.1 | -
L-Lactate dehydrogenase (menaquinone) | L-Lactate + Menaquinone 8 → Menaquinol 8 + Pyruvate | cytosol | 1.1.2.3 | WP_008482185.1 | -
NADH dehydrogenase (menaquinone-8 & 0 protons) | H+ + Menaquinone 8 + NADH → Menaquinol 8 + NAD+ | cytosol | - | WP_008483260.1 or WP_008486550.1 | -
NADPH Quinone Reductase (Menaquinone-8) | H+ + Menaquinone 8 + NADPH → Menaquinol 8 + NADP+ | cytosol | - | WP_008483260.1 or WP_008486471.1 | -
NADH dehydrogenase (demethylmenaquinone-8 & 0 protons) | 2-Demethylmenaquinone 8 + H+ + NADH → 2-Demethylmenaquinol 8 + NAD+ | cytosol | - | WP_008486550.1 | -
Tetrathionate Dehydrogenase Demethylmenaquinol 8 periplasm | 2-Demethylmenaquinol 8 [cytosol] + Tetrathionate [periplasm] → 2-Demethylmenaquinone 8 [cytosol] + 2 H+ [periplasm] + 2 Thiosulfate [periplasm] | several | - | - | -
NADPH Quinone Reductase (2-Demethylmenaquinone-8) | 2-Demethylmenaquinone 8 + H+ + NADPH → 2-Demethylmenaquinol 8 + NADP+ | cytosol | - | WP_008486471.1 | -

Genes: WP_008482488.1, WP_008482490.1, WP_008482491.1, WP_035480852.1, WP_008483179.1, WP_008483180.1, WP_008483181.1, WP_008483182.1, WP_008485245.1, WP_008485246.1, WP_008485248.1, WP_008483936.1, WP_035481393.1, WP_008482804.1, WP_008482805.1, WP_008483126.1, WP_008483127.1, WP_008483128.1, WP_008483129.1, WP_008482827.1, WP_008482185.1, WP_008483260.1, WP_008486550.1, WP_008483632.1, WP_008486471.1, WP_008482615.1, WP_008484109.1, WP_008484111.1, WP_008482204.1, WP_008485303.1, WP_008485306.1, WP_008485307.1, WP_008485309.1, WP_008482297.1, WP_008485209.1, WP_008485735.1, WP_008483443.1

Subsystem: Oxidative Phosphorylation